# C5-Branched dibasic acid metabolism - Streptomyces griseoaurantiacus
KEGG pathway sgrs00660
Organism: Streptomyces griseoaurantiacus (Prokaryotes > Bacteria > Actinomycetota > Streptomyces)
Genes are placed on KEGG's reference pathway by orthology. The organism may not use every step.
Only part of this genome's gene assignments is listed here.
Class: Metabolism > Carbohydrate metabolism

## Reactions
* (R)-2-Methylmalate <=> 2-Methylmaleate. (R)-2-Methylmalate <=> 2-Methylmaleate + H2O (R03896, EC 4.2.1.35). Catalysed by 3-isopropylmalate/(R)-2-methylmalate dehydratase large subunit: leuC (V9K83_08805); 3-isopropylmalate/(R)-2-methylmalate dehydratase small subunit: leuD (V9K83_08800).
* 2-Methylmaleate <=> D-erythro-3-Methylmalate. 2-Methylmaleate + H2O <=> D-erythro-3-Methylmalate (R03898, EC 4.2.1.35). Catalysed by 3-isopropylmalate/(R)-2-methylmalate dehydratase large subunit: leuC; 3-isopropylmalate/(R)-2-methylmalate dehydratase small subunit: leuD.
* Pyruvate => (S)-2-Acetolactate. (S)-2-Acetolactate + CO2 <=> 2 Pyruvate (R00226, EC 2.2.1.6). Catalysed by acetolactate synthase I/II/III large subunit: V9K83_09010; acetolactate synthase I/III small subunit: ilvN (V9K83_09005).
* Itaconate <=> Itaconyl-CoA. ATP + Itaconate + CoA <=> ADP + Orthophosphate + Itaconyl-CoA (R02404, EC 6.2.1.5). Catalysed by succinyl-CoA synthetase alpha subunit: sucD (V9K83_12640); succinyl-CoA synthetase beta subunit: sucC (V9K83_12645).
